Phospholipid metabolism in Thermovibrio guaymasensis

Class: Lipid metabolism. Proteins placed by automatic annotation (unreviewed entries).

Member: acyl phosphate:glycerol-3-phosphate acyltransferase (EC 2.3.1.275). Genes: plsY (C7457_1490, A0A420W5S8)
  an acyl phosphate + sn-glycerol 3-phosphate = a 1-acyl-sn-glycero-3-phosphate + phosphate [RHEA:34075]
Member: phosphate acyltransferase (EC 2.3.1.274). Genes: plsX (C7457_0642, A0A420W8V6)
  a fatty acyl-[ACP] + phosphate = an acyl phosphate + holo-[ACP] [RHEA:42292]
